Agmatine biosynthesis in Williamwhitmania taraxaci

Class: Amine and polyamine biosynthesis. Proteins placed by automatic annotation (unreviewed entries).

Sub-pathway: agmatine from L-arginine
Step 1 of 1: arginine decarboxylase (EC 4.1.1.19). Genes: speA (SAMN05216323_103110, A0A1G6LHN2)
  L-arginine + H(+) = agmatine + CO2 [RHEA:17641]
